Lyases: other lyases (EC 4.99) in the metabolic network seed_Seed122586_1 of Neisseria meningitidis serogroup B (strain ATCC BAA-335 / MC58)

- protoheme ferro-lyase (protoporphyrin-forming) (rxn00224): Protoporphyrin + Fe(2+) <=> heme b + 2 H(+) [cytoplasm]. Genes: peg.694. EC 4.99.1.1
- S-Adenosyl-L-methionine:uroporphyrin-III C-methyltransferase (rxn02056): siroheme + 2 H(+) <=> Fe(2+) + sirohydrochlorin [cytoplasm]. Genes: peg.1118 or peg.1154. EC 4.99.1.4
